GDP-L-fucose biosynthesis via de novo pathway in Nonlabens marinus S1-08

Class: Nucleotide-sugar biosynthesis. Proteins placed by automatic annotation (unreviewed entries).

Sub-pathway: GDP-L-fucose from GDP-alpha-D-mannose
Step 2 of 2: GDP-L-fucose synthase (EC 1.1.1.271). Genes: fcl (NMS_2740, W8VSA1)
  GDP-beta-L-fucose + NADP(+) = GDP-4-dehydro-alpha-D-rhamnose + NADPH + H(+) [RHEA:18885]
